# Vesicle trafficking > post-Golgi trafficking > vesicle tethering > GARP/EARP complexes > GARP-specific component VPS54

Organism: Lonicera japonica
Source: MapMan bin assignment (PLAZA 5.0)

Genes assigned to this bin (2):
- Lj1A1155G48
- Lj1A1155T51

Identifier: 22.3.4.8.4
Parent bin: Vesicle trafficking > post-Golgi trafficking > vesicle tethering > GARP/EARP complexes
